Pathway: beta-Alanine metabolism - Bacteroides difficilis
KEGG pathway bds00410
Organism: Bacteroides difficilis (Prokaryotes > Bacteria > Bacteroidota > Bacteroides)
Projected from a reference pathway through KEGG orthologs, so not all of it need apply to this organism.
Only part of this genome's gene assignments is listed here.
Class: Metabolism > Metabolism of other amino acids

## Reactions
- beta-Alanine => Pantothenate. ATP + (R)-Pantoate + beta-Alanine <=> AMP + Diphosphate + Pantothenate (R02473, EC 6.3.2.1). Catalysed by pantoate--beta-alanine ligase: panC (ACNOGP_09060).
- L-Aspartate => beta-Alanine. L-Aspartate <=> beta-Alanine + CO2 (R00489, EC 4.1.1.11). Catalysed by aspartate 1-decarboxylase: panD (ACNOGP_09065).
